Organism: Asparagus officinalis
Source: MapMan bin assignment (PLAZA 5.0)

Insertase (2):
evm.TU.AsparagusV1_01.1065.V1.1, evm.TU.AsparagusV1_Unassigned.728.V1.1

MapMan bin: Protein translocation > mitochondrion > inner mitochondrion membrane presequence-dependent insertion system
Identifier: 23.2.5
Parent bin: Protein translocation > mitochondrion
Child terms with annotated genes: Protein translocation > mitochondrion > inner mitochondrion membrane presequence-dependent insertion system > membrane insertase (Oxa1) (2)
